Alpha-ribazole biosynthesis in Deinococcus detaillensis

Class: Nucleoside biosynthesis. Proteins placed by automatic annotation (unreviewed entries).

Sub-pathway: alpha-ribazole from 5,6-dimethylbenzimidazole
Step 1 of 2: nicotinate-nucleotide--dimethylbenzimidazole phosphoribosyltransferase (EC 2.4.2.21). Genes: cobT (FNU79_16985, A0A553UIU8)
  5,6-dimethylbenzimidazole + nicotinate beta-D-ribonucleotide = alpha-ribazole 5'-phosphate + nicotinate + H(+) [RHEA:11196]
